Organism: Humisphaera borealis M1803, genome GCF_015169395.1 (Planctomycetota); 5 of 7 orthologous groups of one pathway present.

- PncA, Ureidoacrylate amidohydrolase (COG1335; EC 3.5.1.110): IPV69_RS21455 (WP_206291771.1, 493 aa), IPV69_RS25645 (WP_206292579.1, 225 aa), IPV69_RS25655 (WP_206292581.1, 233 aa)
- RidA, Enamine deaminase RidA (COG0251; EC 3.5.99.10): IPV69_RS01935 (WP_206293229.1, 132 aa), IPV69_RS03645 (WP_206293554.1, 138 aa), IPV69_RS07235 (WP_206294285.1, 155 aa), IPV69_RS26800 (WP_206292805.1, 527 aa)
- NfnB, Malonic semialdehyde reductase (COG0778; EC 1.1.1.298): IPV69_RS05515 (WP_206293917.1, 237 aa)
- YdfG, 3-hydroxy acid dehydrogenase (COG4221; 1.1.1.298;EC 1.1.1.381): IPV69_RS14380 (WP_206290378.1, 236 aa)
- RutF, NADH-flavin reductase (COG1853; EC 1.5.1.42): IPV69_RS15020 (WP_206290505.1, 199 aa)
Not found in this genome: SsuD (COG2141), UraA (COG2233)

Pathway or system: Pyrimidine degradation.
